Organism: Acaryochloris thomasi RCC1774. Proteins placed by automatic annotation (unreviewed entries).

Sub-pathway: malonyl-CoA from acetyl-CoA
Step 1 of 1: biotin carboxylase (EC 6.3.4.14). Genes: accC_1 (C1752_01969, A0A2W1JJP3)
  N(6)-biotinyl-L-lysyl-[protein] + hydrogencarbonate + ATP = N(6)-carboxybiotinyl-L-lysyl-[protein] + ADP + phosphate + H(+) [RHEA:13501]
Step 1 of 1: acetyl-CoA carboxytransferase (EC 2.1.3.15). Genes: accA_1 (C1752_07271, A0A2W1JAX6), accD_1 (C1752_00107, A0A2W1JPC5)
  N(6)-carboxybiotinyl-L-lysyl-[protein] + acetyl-CoA = N(6)-biotinyl-L-lysyl-[protein] + malonyl-CoA [RHEA:54728]

Pathway: malonyl-CoA biosynthesis (lipid metabolism) in Acaryochloris thomasi RCC1774.
